A KEGG organism pathway
Organism: Sphingomonas morindae (Prokaryotes > Bacteria > Alphaproteobacteria > Sphingomonas)
Derived from the reference map by orthology, which does not show that the pathway is active here.
Only part of this genome's gene assignments is listed here.

Reaction sequence 1 (genes listed for only part of it)
1. D-Erythrose 4-phosphate <=> 4-Phospho-D-erythronate. Reaction R01825.
2. 4-Phospho-D-erythronate <=> 2-Oxo-3-hydroxy-4-phosphobutanoate. Reaction R04210.
3. 2-Oxo-3-hydroxy-4-phosphobutanoate <=> O-Phospho-4-hydroxy-L-threonine. O-Phospho-4-hydroxy-L-threonine + 2-Oxoglutarate <=> 2-Oxo-3-hydroxy-4-phosphobutanoate + L-Glutamate (R05085, EC 2.6.1.52). Catalysed by phosphoserine aminotransferase: LHA26_05965.
4. O-Phospho-4-hydroxy-L-threonine => 2-Amino-3-oxo-4-phosphonooxybutyrate. O-Phospho-4-hydroxy-L-threonine + NAD+ <=> 2-Amino-3-oxo-4-phosphonooxybutyrate + NADH + H+ (R05681, EC 1.1.1.262). Catalysed by 4-hydroxythreonine-4-phosphate dehydrogenase: pdxA (LHA26_01215).
5. 2-Amino-3-oxo-4-phosphonooxybutyrate => 3-Amino-2-oxopropyl phosphate. 2-Amino-3-oxo-4-phosphonooxybutyrate <=> 3-Amino-2-oxopropyl phosphate + CO2 (R07406, EC 1.1.1.262). Catalysed by 4-hydroxythreonine-4-phosphate dehydrogenase: pdxA.
6. 3-Amino-2-oxopropyl phosphate => Pyridoxine phosphate. 3-Amino-2-oxopropyl phosphate + 1-Deoxy-D-xylulose 5-phosphate <=> Pyridoxine phosphate + Orthophosphate + 2 H2O (R05838, EC 2.6.99.2). Catalysed by pyridoxine 5-phosphate synthase: LHA26_10840.
7. Pyridoxine phosphate => Pyridoxal phosphate. Pyridoxine phosphate + Oxygen <=> Hydrogen peroxide + Pyridoxal phosphate (R00278, EC 1.4.3.5). Catalysed by pyridoxamine 5'-phosphate oxidase: pdxH (LHA26_08725).

Further reactions
O-Phospho-4-hydroxy-L-threonine => 4-Hydroxy-L-threonine. O-Phospho-4-hydroxy-L-threonine + H2O <=> 4-Hydroxy-L-threonine + Orthophosphate (R05086, EC 4.2.3.1). Catalysed by threonine synthase: thrC (LHA26_02605), LHA26_08800.
Pyridoxine <=> Pyridoxal. Pyridoxine + NADP+ <=> Pyridoxal + NADPH + H+ (R01708, EC 1.1.1.65). Catalysed by pyridoxine 4-dehydrogenase: LHA26_14905, LHA26_17305.
Pyridoxine <=> Pyridoxal. Pyridoxine + Oxygen <=> Pyridoxal + Hydrogen peroxide (R01711, EC 1.4.3.5). Catalysed by pyridoxamine 5'-phosphate oxidase: pdxH.
Pyridoxamine phosphate => Pyridoxal phosphate. Pyridoxamine phosphate + H2O + Oxygen <=> Pyridoxal phosphate + Ammonia + Hydrogen peroxide (R00277, EC 1.4.3.5). Catalysed by pyridoxamine 5'-phosphate oxidase: pdxH.
Pyridoxamine <=> Pyridoxal. Pyridoxamine + H2O + Oxygen <=> Pyridoxal + Ammonia + Hydrogen peroxide (R01710, EC 1.4.3.5). Catalysed by pyridoxamine 5'-phosphate oxidase: pdxH.

The pathway described above: Vitamin B6 metabolism - Sphingomonas morindae
KEGG pathway smor00750
Class: Metabolism > Metabolism of cofactors and vitamins
